Organism: Triticum turgidum
Source: MapMan bin assignment (PLAZA 5.0)

Genes assigned to this bin (2):
- TRITD1Bv1G001640
- TRITD1Av1G001740

MapMan bin: Chromatin organisation > DNA methylation > RNA-independent DNA methylation > regulatory cofactor (ORTH/VIM)
Identifier: 12.5.2.3
Parent bin: Chromatin organisation > DNA methylation > RNA-independent DNA methylation
